Glutathione metabolism in Bordetella genomosp. 9

Class: Sulfur metabolism. Proteins placed by automatic annotation (unreviewed entries).

Member: glutathione gamma-glutamate hydrolase (EC 3.4.19.13); gamma-glutamyltransferase (EC 2.3.2.2). Genes: CAL13_11985 (A0A1W6Z0L1), CAL26_12370 (A0A261R0E3)
  glutathione + H2O = L-cysteinylglycine + L-glutamate [RHEA:28807]
  an N-terminal (5-L-glutamyl)-[peptide] + an alpha-amino acid = 5-L-glutamyl amino acid + an N-terminal L-alpha-aminoacyl-[peptide] [RHEA:23904]
  an S-substituted glutathione + H2O = an S-substituted L-cysteinylglycine + L-glutamate [RHEA:59468]
Member: glutathione gamma-glutamate hydrolase (EC 3.4.19.13); gamma-glutamyltransferase (EC 2.3.2.2). Genes: CAL13_10770 (A0A1W6YZZ5)
  glutathione + H2O = L-cysteinylglycine + L-glutamate [RHEA:28807]
  an S-substituted glutathione + H2O = an S-substituted L-cysteinylglycine + L-glutamate [RHEA:59468]
  an N-terminal (5-L-glutamyl)-[peptide] + an alpha-amino acid = 5-L-glutamyl amino acid + an N-terminal L-alpha-aminoacyl-[peptide] [RHEA:23904]
Member: glutathione gamma-glutamate hydrolase (EC 3.4.19.13); gamma-glutamyltransferase (EC 2.3.2.2). Genes: CAL13_02875 (A0A1W6YW29)
  an S-substituted glutathione + H2O = an S-substituted L-cysteinylglycine + L-glutamate [RHEA:59468]
  an N-terminal (5-L-glutamyl)-[peptide] + an alpha-amino acid = 5-L-glutamyl amino acid + an N-terminal L-alpha-aminoacyl-[peptide] [RHEA:23904]
  glutathione + H2O = L-cysteinylglycine + L-glutamate [RHEA:28807]
